# Galdieria sulphuraria SAG 21.92 (GsuSAG2192_1)

Carbohydrate-active enzymes of this genome, by CAZy family (JGI protein ids).
Taxonomy ID: 130081
Lineage: cellular organisms; Eukaryota; Rhodophyta; Bangiophyceae; Galdieriales; Galdieriaceae; Galdieria
PMID: 31149898
Glycoside Hydrolases (GH) in 40 proteins; GlycosylTransferases (GT) in 88 proteins; Carbohydrate Esterases (CE) in 1 proteins; Auxiliary Activitys (AA) in 9 proteins; Carbohydrate-Binding Modules (CBM) in 4 proteins

GH2 (1): 5477
GH13 (7): 2910; 4838; 3637; 4535; 2028; 167; 3192
GH14 (3): 4873; 935; 1241
GH15 (3): 4148; 240; 4149
GH27 (1): 3039
GH30 (2): 3785; 4564
GH31 (6): 3744; 1328; 951; 598; 144; 1164
GH35 (5): 512; 2422; 2554; 3497; 5141
GH35+GH35 (1): 842
GH36 (2): 2140; 5068
GH37 (1): 4871
GH38 (3): 1154; 1785; 1079
GH47 (1): 3306
GH63 (1): 5502
GH77 (1): 2463
GH85 (1): 3648
GT1 (2): 4743; 1557
GT2 (5): 764; 5451; 2054; 521; 5847
GT4 (9): 1646; 4683; 3346; 5562; 3145; 1498; 1330; 518; 791
GT5 (1): 102
GT8 (2): 2648; 216
GT8+GT64 (1): 5831
GT11 (1): 1529
GT13 (1): 4368
GT14 (4): 5833; 2032; 652; 3975
GT14+GT35 (1): 2727
GT19 (2): 2189; 2176
GT20 (3): 888; 4356; 4766
GT22 (4): 1294; 2907; 55; 5844
GT24 (1): 4325
GT28 (3): 991; 1599; 5183
GT30 (1): 5446
GT31 (4): 5315; 5320; 2019; 2085
GT32 (3): 1303; 5453; 4230
GT33 (1): 831
GT35 (3): 3930; 2726; 3929
GT39 (1): 629
GT41 (2): 106; 4920
GT45 (1): 695
GT49 (1): 829
GT58 (1): 2791
GT59 (1): 4915
GT64 (1): 725
GT66 (1): 4684
GT69 (5): 358; 2581; 2899; 751; 1567
GT77 (2): 2237; 298
GT90 (1): 4076
GTnc (16): 1166; 1168; 5586; 523; 2105; 2951; 220; 4175; 572; 2625; 2942; 3237; 5341; 4215; 994; 2919
CE11 (1): 565
AA2 (5): 5044; 2267; 4450; 3151; 2233
AA3 (1): 5130
AA6 (3): 4595; 3268; 1966
CBM20 (2): 3136; 1943
CBM20+GT20 (1): 4532
CBM34+GH13 (1): 5262